Fatty acid beta-oxidation in Cryobacterium psychrotolerans

Class: Lipid metabolism. Proteins placed by automatic annotation (unreviewed entries).

Member: 3-hydroxyacyl-CoA dehydrogenase (EC 1.1.1.35). Genes: SAMN05216282_12132 (A0A1G9GDN7)
  a (3S)-3-hydroxyacyl-CoA + NAD(+) = a 3-oxoacyl-CoA + NADH + H(+) [RHEA:22432]
